A KEGG organism pathway
Organism: Aspergillus puulaauensis (Eukaryotes > Fungi > Ascomycetes > Eurotiomycetes)
Projected from a reference pathway through KEGG orthologs, so not all of it need apply to this organism.

[Reactions]
* Dolichyl phosphate D-mannose + [Protein]-L-serine <=> Dolichyl phosphate + G13027 (R07620, EC 2.4.1.109). Catalysed by dolichyl-phosphate-mannose-protein mannosyltransferase: APUU_21764A, APUU_31136A, PMT2 (APUU_41198S).
* GDP-D-mannose + G13027 <=> GDP + G10737 (R09300, EC 2.4.1.-). Catalysed by alpha 1,2-mannosyltransferase: KRE2 (APUU_71025S).
* GDP-D-mannose + G10737 <=> GDP + G10842 (R09301, EC 2.4.1.-). Catalysed by alpha 1,2-mannosyltransferase: KRE2.

Name of this pathway: Other types of O-glycan biosynthesis - Aspergillus puulaauensis
KEGG pathway apuu00514
Class: Metabolism > Glycan biosynthesis and metabolism
